Organism: Chara braunii
Source: MapMan bin assignment (PLAZA 5.0)

NAC heterodimer (6):
CBR_g22490, CBR_g45302, CBR_g49889, CBR_g53935, CBR_g55486, CBR_g56861

Subgroup 2 (1):
CBR_g40972

Subgroup 3 (1):
CBR_g1010

MapMan bin: Protein homeostasis > protein quality control > ribosome-associated chaperone activities
Identifier: 19.1.2
Parent bin: Protein homeostasis > protein quality control
Child terms with annotated genes: Protein homeostasis > protein quality control > ribosome-associated chaperone activities > NAC chaperone heterodimer (6); Protein homeostasis > protein quality control > ribosome-associated chaperone activities > co-chaperone (Jjj1) (1); Protein homeostasis > protein quality control > ribosome-associated chaperone activities > co-chaperone (ZRF) (1)
